Vitamin B6 metabolism - Candidatus Paraluminiphilus aquimaris
KEGG pathway paqm00750
Organism: Candidatus Paraluminiphilus aquimaris (Prokaryotes > Bacteria > other Gammaproteobacteria > Paraluminiphilus)
Genes are placed on KEGG's reference pathway by orthology. The organism may not use every step.
Class: Metabolism > Metabolism of cofactors and vitamins

[Pyridoxal phosphate biosynthesis, erythrose-4P => pyridoxal-P (module M00124, complete in this genome)]
(1) D-Erythrose 4-phosphate <=> 4-Phospho-D-erythronate. D-Erythrose 4-phosphate + NAD+ + H2O <=> 4-Phospho-D-erythronate + NADH + H+ (R01825, EC 1.2.1.72). Catalysed by D-erythrose 4-phosphate dehydrogenase: gapA (E0F26_02295).
(2) 4-Phospho-D-erythronate <=> 2-Oxo-3-hydroxy-4-phosphobutanoate. 4-Phospho-D-erythronate + NAD+ <=> 2-Oxo-3-hydroxy-4-phosphobutanoate + NADH + H+ (R04210, EC 1.1.1.290). Catalysed by erythronate-4-phosphate dehydrogenase: E0F26_09645.
(3) 2-Oxo-3-hydroxy-4-phosphobutanoate <=> O-Phospho-4-hydroxy-L-threonine. O-Phospho-4-hydroxy-L-threonine + 2-Oxoglutarate <=> 2-Oxo-3-hydroxy-4-phosphobutanoate + L-Glutamate (R05085, EC 2.6.1.52). Catalysed by phosphoserine aminotransferase: serC (E0F26_06340).
(4) O-Phospho-4-hydroxy-L-threonine => 2-Amino-3-oxo-4-phosphonooxybutyrate. O-Phospho-4-hydroxy-L-threonine + NAD+ <=> 2-Amino-3-oxo-4-phosphonooxybutyrate + NADH + H+ (R05681, EC 1.1.1.262). Catalysed by 4-hydroxythreonine-4-phosphate dehydrogenase: pdxA (E0F26_04000).
(5) 2-Amino-3-oxo-4-phosphonooxybutyrate => 3-Amino-2-oxopropyl phosphate. 2-Amino-3-oxo-4-phosphonooxybutyrate <=> 3-Amino-2-oxopropyl phosphate + CO2 (R07406, EC 1.1.1.262). Catalysed by 4-hydroxythreonine-4-phosphate dehydrogenase: pdxA.
(6) 3-Amino-2-oxopropyl phosphate => Pyridoxine phosphate. 3-Amino-2-oxopropyl phosphate + 1-Deoxy-D-xylulose 5-phosphate <=> Pyridoxine phosphate + Orthophosphate + 2 H2O (R05838, EC 2.6.99.2). Catalysed by pyridoxine 5-phosphate synthase: E0F26_06270.
(7) Pyridoxine phosphate => Pyridoxal phosphate. Pyridoxine phosphate + Oxygen <=> Hydrogen peroxide + Pyridoxal phosphate (R00278, EC 1.4.3.5). Catalysed by pyridoxamine 5'-phosphate oxidase: E0F26_00510, pdxH (E0F26_04300).

[Further reactions]
  O-Phospho-4-hydroxy-L-threonine => 4-Hydroxy-L-threonine. O-Phospho-4-hydroxy-L-threonine + H2O <=> 4-Hydroxy-L-threonine + Orthophosphate (R05086, EC 4.2.3.1). Catalysed by threonine synthase: E0F26_11330.
  Pyridoxine <=> Pyridoxal. Pyridoxine + Oxygen <=> Pyridoxal + Hydrogen peroxide (R01711, EC 1.4.3.5). Catalysed by pyridoxamine 5'-phosphate oxidase: E0F26_00510, pdxH.
  Pyridoxamine phosphate => Pyridoxal phosphate. Pyridoxamine phosphate + H2O + Oxygen <=> Pyridoxal phosphate + Ammonia + Hydrogen peroxide (R00277, EC 1.4.3.5). Catalysed by pyridoxamine 5'-phosphate oxidase: E0F26_00510, pdxH.
  Pyridoxamine <=> Pyridoxal. Pyridoxamine + H2O + Oxygen <=> Pyridoxal + Ammonia + Hydrogen peroxide (R01710, EC 1.4.3.5). Catalysed by pyridoxamine 5'-phosphate oxidase: E0F26_00510, pdxH.

[Modules complete in this genome]
  Pyridoxal phosphate biosynthesis, erythrose-4P => pyridoxal-P (M00124)
